Molybdopterin biosynthesis in Chroicocephalus maculipennis

Class: Cofactor biosynthesis. Proteins placed by automatic annotation (unreviewed entries).

Member: molybdopterin molybdotransferase (EC 2.10.1.1); molybdopterin adenylyltransferase (EC 2.7.7.75). Genes: Gphn (CHRMAC_R10054, A0A7K5NTE9)
  adenylyl-molybdopterin + molybdate = Mo-molybdopterin + AMP + H(+) [RHEA:35047]
  molybdopterin + ATP + H(+) = adenylyl-molybdopterin + diphosphate [RHEA:31331]
